# Clostridium butyricum NBRC 13949

Carbohydrate-active enzymes of this genome, by CAZy family (locus or protein name [GenBank protein]).
Taxonomy ID: 1492
Lineage: cellular organisms; Bacteria; Bacillati; Bacillota; Clostridia; Eubacteriales; Clostridiaceae; Clostridium
Glycoside Hydrolases (GH) in 82 proteins; GlycosylTransferases (GT) in 52 proteins; Polysaccharide Lyases (PL) in 5 proteins; Carbohydrate Esterases (CE) in 13 proteins; Carbohydrate-Binding Modules (CBM) in 19 proteins

GH1
  Cbu04g_31000 (fragment) [BBK78092.1]
  Cbu04g_29840 (Bgl2) [BBK77976.1]
  Cbu04g_31260 (BglA) [BBK78118.1]
  Cbu04g_36040 (BglC) [BBK78596.1]
  Cbu04g_31150 (Bgla_2) [BBK78107.1]
  Cbu04g_10740 [BBK76066.1]
  Cbu04g_34860 [BBK78478.1]
  Cbu04g_31300 (Bgla_3) [BBK78122.1]
  Cbu04g_37220 (Bgla_4) [BBK78714.1]
  Cbu04g_31090 (Bgla_1) [BBK78101.1]
GH2
  Cbu04g_28630 (LacZ) [BBK77855.1]
GH3
  Cbu04g_39310 (fragment) [BBK78923.1]
GH4
  Cbu04g_37040 (MalH) [BBK78696.1]
  Cbu04g_31310 [BBK78123.1]
  Cbu04g_42150 (Celf_2) [BBK79207.1]
  Cbu04g_31070 (Celf_1) [BBK78099.1]
GH5
  Cbu04g_32510 [BBK78243.1]
  Cbu04g_40370 [BBK79029.1]
GH5+CBM35
  Cbu04g_27490 [BBK77741.1]
GH13
  Cbu04g_08530 [BBK75845.1]
  Cbu04g_13250 [BBK76317.1]
  Cbu04g_02530 (Mall_1) [BBK75245.1]
  Cbu04g_16010 (Mall_2) [BBK76593.1]
  Cbu04g_41310 (TreA) [BBK79123.1]
  Cbu04g_28940 (GtfA) [BBK77886.1]
  Cbu04g_21800 [BBK77172.1]
  Cbu04g_08160 [BBK75808.1]
GH13+CBM25+CBM25+CBM25
  Cbu04g_15610 (AmyA) [BBK76553.1]
GH13+CBM26+CBM26+CBM26
  Cbu04g_31400 [BBK78132.1]
GH13+CBM26+CBM26+CBM26+CBM26+CBM26+CBM26
  Cbu04g_29020 [BBK77894.1]
GH16
  Cbu04g_28990 [BBK77891.1]
  Cbu04g_30860 [BBK78078.1]
GH16+CBM4+CBM4+CBM4+CBM4
  Cbu04g_36060 [BBK78598.1]
GH18
  Cbu04g_29720 [BBK77964.1]
GH23
  Cbu04g_03400 [BBK75332.1]
  Cbu04g_27400 [BBK77732.1]
GH24
  Cbu04g_10290 [BBK76021.1]
GH25
  Cbu04g_05320 [BBK75524.1]
  Cbu04g_17740 [BBK76766.1]
  Cbu04g_12190 [BBK76211.1]
  Cbu04g_09160 [BBK75908.1]
GH28
  Cbu04g_15460 [BBK76538.1]
GH31
  Cbu04g_04530 [BBK75445.1]
  Cbu04g_39300 [BBK78922.1]
GH32
  Cbu04g_39830 (CscA) [BBK78975.1]
  Cbu04g_34460 (SacA) [BBK78438.1]
GH36
  Cbu04g_28920 [BBK77884.1]
  Cbu04g_30000 [BBK77992.1]
GH38
  Cbu04g_40260 (MngB) [BBK79018.1]
GH42
  Cbu04g_36820 (Gana_2) [BBK78674.1]
  Cbu04g_28680 (Gana_1) [BBK77860.1]
GH43+CBM91
  Cbu04g_40380 [BBK79030.1]
GH53
  Cbu04g_36810 (GalA) [BBK78673.1]
GH77
  Cbu04g_02510 (Malq_1) [BBK75243.1]
  Cbu04g_07400 (Malq_2) [BBK75732.1]
GH88
  Cbu04g_34640 [BBK78456.1]
GH95
  Cbu04g_39330 [BBK78925.1]
GH105
  Cbu04g_15420 [BBK76534.1]
GH112
  Cbu04g_03570 [BBK75349.1]
GH126
  Cbu04g_22290 (fragment) [BBK77221.1]
GH130
  Cbu04g_29900 [BBK77982.1]
GH133
  Cbu04g_21810 [BBK77173.1]
GH170
  Cbu04g_03120 [BBK75304.1]
  Cbu04g_42100 [BBK79202.1]
GH190
  Cbu04g_00480 [BBK75040.1]
  Cbu04g_33050 [BBK78297.1]
GHnc
  Cbu04g_16340 [BBK76626.1]
  Cbu04g_34380 [BBK78430.1]
  Cbu04g_31530 [BBK78145.1]
  Cbu04g_31520 [BBK78144.1]
GT1
  Cbu04g_16940 [BBK76686.1]
GT2
  Cbu04g_31990 [BBK78191.1]
  Cbu04g_12790 [BBK76271.1]
  Cbu04g_32080 [BBK78200.1]
  Cbu04g_05080 (YfnE) [BBK75500.1]
  Cbu04g_12770 (YcbI) [BBK76269.1]
  Cbu04g_29740 [BBK77966.1]
  Cbu04g_17310 [BBK76723.1]
  Cbu04g_30800 [BBK78072.1]
  Cbu04g_31960 (PslC) [BBK78188.1]
  Cbu04g_14810 [BBK76473.1]
  Cbu04g_32050 [BBK78197.1]
  Cbu04g_06400 [BBK75632.1]
  Cbu04g_30780 [BBK78070.1]
  Cbu04g_06030 [BBK75595.1]
  Cbu04g_32260 [BBK78218.1]
  Cbu04g_06390 [BBK75631.1]
GT2+GT2
  Cbu04g_06410 [BBK75633.1]
  Cbu04g_32010 [BBK78193.1]
GT2+GT4
  Cbu04g_39440 [BBK78936.1]
  Cbu04g_32190 [BBK78211.1]
GT2+GTnc
  Cbu04g_32200 [BBK78212.1]
GT4
  Cbu04g_12750 [BBK76267.1]
  Cbu04g_30700 (WlbE) [BBK78062.1]
  Cbu04g_30570 [BBK78049.1]
  Cbu04g_12740 [BBK76266.1]
  Cbu04g_26380 [BBK77630.1]
  Cbu04g_39420 [BBK78934.1]
  Cbu04g_03860 [BBK75378.1]
  Cbu04g_03900 [BBK75382.1]
GT5
  Cbu04g_33860 (GlgA) [BBK78378.1]
GT26
  Cbu04g_26410 (Taga_2) [BBK77633.1]
  Cbu04g_12720 (Taga_1) [BBK76264.1]
GT28
  Cbu04g_06080 (MurG) [BBK75600.1]
  Cbu04g_04040 [BBK75396.1]
GT35
  Cbu04g_02750 (Malp_1) [BBK75267.1]
  Cbu04g_07410 [BBK75733.1]
GT51
  Cbu04g_27950 (PbpA) [BBK77787.1]
GT84+GH189+GH94
  Cbu04g_32500 [BBK78242.1]
GT119
  Cbu04g_13810 (FtsW) [BBK76373.1]
  Cbu04g_05030 (Mrdb_2) [BBK75495.1]
  Cbu04g_04810 (Mrdb_1) [BBK75473.1]
  Cbu04g_33270 [BBK78319.1]
GT121
  Cbu04g_26370 [BBK77629.1]
GTnc
  Cbu04g_26390 [BBK77631.1]
  Cbu04g_05070 (YfnF) [BBK75499.1]
  Cbu04g_05090 (YfnD) (fragment) [BBK75501.1]
  Cbu04g_12780 [BBK76270.1]
  Cbu04g_04140 [BBK75406.1]
PL1+PL9
  Cbu04g_37490 [BBK78741.1]
PL9
  Cbu04g_15090 (PelL) [BBK76501.1]
PL12
  Cbu04g_34580 [BBK78450.1]
CE2
  Cbu04g_29850 [BBK77977.1]
CE4
  Cbu04g_22650 [BBK77257.1]
  Cbu04g_40680 [BBK79060.1]
  Cbu04g_26330 [BBK77625.1]
  Cbu04g_07750 [BBK75767.1]
  Cbu04g_03700 [BBK75362.1]
  Cbu04g_05770 [BBK75569.1]
  Cbu04g_36540 [BBK78646.1]
CE7
  Cbu04g_30060 (Axe1) [BBK77998.1]
  Cbu04g_30050 [BBK77997.1]
CE8+PL9
  Cbu04g_37500 [BBK78742.1]
CE9
  Cbu04g_03610 (Naga_2) [BBK75353.1]
  Cbu04g_03070 (Naga_1) [BBK75299.1]
CBM27+GH26+CBM23
  Cbu04g_09550 [BBK75947.1]
CBM34+GH13
  Cbu04g_33850 [BBK78377.1]
  Cbu04g_02770 [BBK75269.1]
  Cbu04g_11670 [BBK76159.1]
CBM41+CBM41+CBM48+GH13
  Cbu04g_22630 (PulA) [BBK77255.1]
CBM48+GH13
  Cbu04g_08170 [BBK75809.1]
  Cbu04g_12250 (GlgB) [BBK76217.1]
  Cbu04g_33870 [BBK78379.1]
  Cbu04g_20060 [BBK76998.1]
CBM50
  Cbu04g_03940 [BBK75386.1]
CBM61+CBM61+CBM61+GH53
  Cbu04g_14880 [BBK76480.1]